# Folate biosynthesis - Shewanella halotolerans
KEGG pathway shao00790
Organism: Shewanella halotolerans (Prokaryotes > Bacteria > other Gammaproteobacteria > Shewanella)
Derived from the reference map by orthology, which does not show that the pathway is active here.
Only part of this genome's gene assignments is listed here.
Class: Metabolism > Metabolism of cofactors and vitamins

Tetrahydrofolate biosynthesis, GTP => THF (module M00126, complete in this genome)
1) GTP => Formamidopyrimidine nucleoside triphosphate. GTP + H2O <=> Formamidopyrimidine nucleoside triphosphate (R00428, EC 3.5.4.16). Catalysed by GTP cyclohydrolase IA: folE (K0H81_18175).
2) Formamidopyrimidine nucleoside triphosphate => 2,5-Diaminopyrimidine nucleoside triphosphate. Formamidopyrimidine nucleoside triphosphate + H2O <=> 2,5-Diaminopyrimidine nucleoside triphosphate + Formate (R05046, EC 3.5.4.16). Catalysed by GTP cyclohydrolase IA: folE.
3) 2,5-Diaminopyrimidine nucleoside triphosphate <=> 2,5-Diamino-6-(5'-triphosphoryl-3',4'-trihydroxy-2'-oxopentyl)-amino-4-oxopyrimidine (R05048, EC 3.5.4.16). Catalysed by GTP cyclohydrolase IA: folE.
4) 2,5-Diamino-6-(5'-triphosphoryl-3',4'-trihydroxy-2'-oxopentyl)-amino-4-oxopyrimidine => 7,8-Dihydroneopterin 3'-triphosphate. 7,8-Dihydroneopterin 3'-triphosphate + H2O <=> 2,5-Diamino-6-(5'-triphosphoryl-3',4'-trihydroxy-2'-oxopentyl)-amino-4-oxopyrimidine (R04639, EC 3.5.4.16). Catalysed by GTP cyclohydrolase IA: folE.
5) 7,8-Dihydroneopterin 3'-triphosphate => Dihydroneopterin phosphate. Reaction R04638.
6) Dihydroneopterin phosphate => 7,8-Dihydroneopterin. Reaction R04621.
  Alternative to steps 5-6: 7,8-Dihydroneopterin 3'-triphosphate => 7,8-Dihydroneopterin. 7,8-Dihydroneopterin 3'-triphosphate + 3 H2O <=> 7,8-Dihydroneopterin + 3 Orthophosphate (R04620, EC 3.1.3.1). Catalysed by alkaline phosphatase: K0H81_14285, K0H81_14290, K0H81_16825; alkaline phosphatase D: K0H81_15910.
7) 7,8-Dihydroneopterin => 6-(Hydroxymethyl)-7,8-dihydropterin. 7,8-Dihydroneopterin <=> Glycolaldehyde + 6-(Hydroxymethyl)-7,8-dihydropterin (R03504, EC 4.1.2.25). Catalysed by 7,8-dihydroneopterin aldolase/epimerase/oxygenase: folB (K0H81_15110).
8) 6-(Hydroxymethyl)-7,8-dihydropterin => 6-Hydroxymethyl-7,8-dihydropterin diphosphate. ATP + 6-(Hydroxymethyl)-7,8-dihydropterin <=> AMP + 6-Hydroxymethyl-7,8-dihydropterin diphosphate (R03503, EC 2.7.6.3). Catalysed by 2-amino-4-hydroxy-6-hydroxymethyldihydropteridine diphosphokinase: folK (K0H81_15105), folK (K0H81_16335).
9) From the product of step 7: 6-(Hydroxymethyl)-7,8-dihydropterin => Dihydropteroate. 6-(Hydroxymethyl)-7,8-dihydropterin + 4-Aminobenzoate <=> Dihydropteroate + H2O (R03066, EC 2.5.1.15). Catalysed by dihydropteroate synthase: folP (K0H81_05460).
10) From the product of step 8: 6-Hydroxymethyl-7,8-dihydropterin diphosphate => Dihydropteroate. 6-Hydroxymethyl-7,8-dihydropterin diphosphate + 4-Aminobenzoate <=> Diphosphate + Dihydropteroate (R03067, EC 2.5.1.15). Catalysed by dihydropteroate synthase: folP.
11) Dihydropteroate => Dihydrofolate. ATP + Dihydropteroate + L-Glutamate <=> ADP + Orthophosphate + Dihydrofolate (R02237, EC 6.3.2.12, 6.3.2.17). Catalysed by dihydrofolate synthase / folylpolyglutamate synthase: folC (K0H81_08160).
12) Dihydrofolate <=> Tetrahydrofolate. Tetrahydrofolate + NAD+ <=> Dihydrofolate + NADH + H+ (R00936, EC 1.5.1.3). Catalysed by dihydrofolate reductase: folA (K0H81_15705); dihydromonapterin reductase / dihydrofolate reductase: folM (K0H81_00230). Alternatively: Tetrahydrofolate + NADP+ <=> Dihydrofolate + NADPH + H+ (R00939, EC 1.5.1.3). Catalysed by dihydrofolate reductase: folA; dihydromonapterin reductase / dihydrofolate reductase: folM.

Molybdenum cofactor biosynthesis, GTP => molybdenum cofactor (module M00880, complete in this genome)
1) GTP => (8S)-3',8-Cyclo-7,8-dihydroguanosine 5'-triphosphate. GTP + S-Adenosyl-L-methionine + Reduced acceptor <=> (8S)-3',8-Cyclo-7,8-dihydroguanosine 5'-triphosphate + 5'-Deoxyadenosine + L-Methionine + Acceptor (R09394, EC 4.1.99.22). Catalysed by GTP 3',8-cyclase: moaA (K0H81_00430), moaA (K0H81_19380).
2) (8S)-3',8-Cyclo-7,8-dihydroguanosine 5'-triphosphate => Precursor Z. (8S)-3',8-Cyclo-7,8-dihydroguanosine 5'-triphosphate + H2O <=> Precursor Z + Diphosphate (R11372, EC 4.6.1.17). Catalysed by cyclic pyranopterin monophosphate synthase: moaC (K0H81_00440).
3) Precursor Z => Molybdopterin. Precursor Z + 2 Thiocarboxy-[sulfur-carrier protein] <=> Molybdopterin + 2 Sulfur-carrier protein (R09395, EC 2.8.1.12). Catalysed by molybdopterin synthase catalytic subunit: moaE (K0H81_00450).
4) Molybdopterin => Adenylated molybdopterin. ATP + Molybdopterin <=> Diphosphate + Adenylated molybdopterin (R09726, EC 2.7.7.75). Catalysed by molybdopterin adenylyltransferase: moaB (K0H81_00435); molybdopterin adenylyltransferase: mog (K0H81_19890).
5) Adenylated molybdopterin => Molybdoenzyme molybdenum cofactor. Adenylated molybdopterin + Molybdate <=> Molybdoenzyme molybdenum cofactor + AMP + H2O (R09735, EC 2.10.1.1). Catalysed by molybdopterin molybdotransferase: moeA (K0H81_00220), K0H81_19375.

PreQ1 biosynthesis, GTP => 7-Aminomethyl-7-deazaguanine (module M00988, partly present)
1) GTP => Formamidopyrimidine nucleoside triphosphate. Reaction R00428 (folE), as in step 1 of module M00126.
2) Formamidopyrimidine nucleoside triphosphate => 2,5-Diaminopyrimidine nucleoside triphosphate. Reaction R05046 (folE), as in step 2 of module M00126.
3) 2,5-Diaminopyrimidine nucleoside triphosphate => 2,5-Diamino-6-(5'-triphosphoryl-3',4'-trihydroxy-2'-oxopentyl)-amino-4-oxopyrimidine. Reaction R05048 (folE), as in step 3 of module M00126.
4) 2,5-Diamino-6-(5'-triphosphoryl-3',4'-trihydroxy-2'-oxopentyl)-amino-4-oxopyrimidine => 7,8-Dihydroneopterin 3'-triphosphate. Reaction R04639 (folE), as in step 4 of module M00126.
5) 7,8-Dihydroneopterin 3'-triphosphate => 6-Carboxy-5,6,7,8-tetrahydropterin. Reaction R09959.
6) 6-Carboxy-5,6,7,8-tetrahydropterin => 7-Carboxy-7-carbaguanine. 6-Carboxy-5,6,7,8-tetrahydropterin <=> 7-Carboxy-7-carbaguanine + Ammonia (R10002, EC 4.3.99.3). Catalysed by 7-carboxy-7-deazaguanine synthase: queE (K0H81_09385).
7) 7-Carboxy-7-carbaguanine => 7-Cyano-7-carbaguanine. 2 ATP + Ammonia + 7-Carboxy-7-carbaguanine <=> 2 AMP + 2 Diphosphate + 7-Cyano-7-carbaguanine (R09978, EC 6.3.4.20). Catalysed by 7-cyano-7-deazaguanine synthase: queC (K0H81_09380).
8) 7-Cyano-7-carbaguanine => 7-Aminomethyl-7-carbaguanine. 7-Aminomethyl-7-carbaguanine + 2 NADP+ <=> 7-Cyano-7-carbaguanine + 2 NADPH + 2 H+ (R07605, EC 1.7.1.13). Catalysed by 7-cyano-7-deazaguanine reductase: queF (K0H81_06355).

Further reactions
  GTP => 2,5-Diamino-6-(5-phospho-D-ribosylamino)pyrimidin-4(3H)-one. GTP + 4 H2O <=> Formate + 2,5-Diamino-6-(5-phospho-D-ribosylamino)pyrimidin-4(3H)-one + 2 Orthophosphate (R00425, EC 3.5.4.25). Catalysed by GTP cyclohydrolase II: ribA (K0H81_07415); 3,4-dihydroxy 2-butanone 4-phosphate synthase / GTP cyclohydrolase II: ribB (K0H81_14110).
  7,8-Dihydroneopterin 3'-triphosphate <=> 7,8-Dihydromonapterin 3'-triphosphate (R11082, EC 5.1.99.7). Catalysed by D-erythro-7,8-dihydroneopterin triphosphate epimerase: folX (K0H81_07645).
  7,8-Dihydroneopterin => 7,8-Dihydroxanthopterin. 7,8-Dihydroneopterin + Oxygen <=> 7,8-Dihydroxanthopterin + Formate + Glycolaldehyde (R11037, EC 1.13.11.81). Catalysed by 7,8-dihydroneopterin aldolase/epimerase/oxygenase: folB.
  7,8-Dihydroneopterin <=> 7,8-Dihydromonapterin (R11073, EC 5.1.99.8). Catalysed by 7,8-dihydroneopterin aldolase/epimerase/oxygenase: folB.
  7,8-Dihydromonapterin => 5,6,7,8-Tetrahydromonapterin. 5,6,7,8-Tetrahydromonapterin + NADP+ <=> 7,8-Dihydromonapterin + NADPH + H+ (R11019, EC 1.5.1.50). Catalysed by dihydromonapterin reductase / dihydrofolate reductase: folM.
  Dihydrofolate <=> Folate. Dihydrofolate + NAD+ <=> Folate + NADH + H+ (R02235, EC 1.5.1.3). Catalysed by dihydrofolate reductase: folA.
  Folate => Tetrahydrofolate. Tetrahydrofolate + 2 NAD+ <=> Folate + 2 NADH + 2 H+ (R00937, EC 1.5.1.3). Catalysed by dihydrofolate reductase: folA.
  Tetrahydrofolate <=> THF-L-glutamate. ATP + Tetrahydrofolate + L-Glutamate <=> ADP + Orthophosphate + THF-L-glutamate (R00942, EC 6.3.2.17). Catalysed by dihydrofolate synthase / folylpolyglutamate synthase: folC.
  Folate => Tetrahydrofolate. Tetrahydrofolate + 2 NADP+ <=> Folate + 2 NADPH + 2 H+ (R00940, EC 1.5.1.3). Catalysed by dihydrofolate reductase: folA.
  Dihydrofolate <=> Folate. Dihydrofolate + NADP+ <=> Folate + NADPH + H+ (R02236, EC 1.5.1.3). Catalysed by dihydrofolate reductase: folA.
  Tetrahydrobiopterin => 4a-Hydroxytetrahydrobiopterin. L-Phenylalanine + Tetrahydrobiopterin + Oxygen <=> L-Tyrosine + 4a-Hydroxytetrahydrobiopterin (R07211, EC 1.14.16.1). Catalysed by phenylalanine-4-hydroxylase: phhA (K0H81_12795).
  4a-Hydroxytetrahydrobiopterin => Dihydrobiopterin. 4a-Hydroxytetrahydrobiopterin <=> Dihydrobiopterin + H2O (R04734, EC 4.2.1.96). Catalysed by 4a-hydroxytetrahydrobiopterin dehydratase: K0H81_12790.
  7,8-Dihydrobiopterin => Tetrahydrobiopterin. Tetrahydrobiopterin + NADP+ <=> 7,8-Dihydrobiopterin + NADPH + H+ (R11765, EC 1.5.1.3, 1.5.1.33). Catalysed by dihydrofolate reductase: folA; pteridine reductase: K0H81_09550.
  Molybdoenzyme molybdenum cofactor => Guanylyl molybdenum cofactor. Molybdoenzyme molybdenum cofactor + GTP <=> Guanylyl molybdenum cofactor + Diphosphate (R11581, EC 2.7.7.77). Catalysed by molybdenum cofactor guanylyltransferase: mobA (K0H81_19370).
  Molybdoenzyme molybdenum cofactor => Cytidylyl molybdenum cofactor. Molybdoenzyme molybdenum cofactor + CTP <=> Cytidylyl molybdenum cofactor + Diphosphate (R11582, EC 2.7.7.76). Catalysed by molybdenum cofactor cytidylyltransferase: K0H81_08330.
  Chorismate => 4-Amino-4-deoxychorismate. Chorismate + L-Glutamine <=> 4-Amino-4-deoxychorismate + L-Glutamate (R01716, EC 2.6.1.85). Catalysed by para-aminobenzoate synthetase component II: K0H81_03000; para-aminobenzoate synthetase component I: pabB (K0H81_10220).
  4-Amino-4-deoxychorismate => 4-Aminobenzoate. 4-Amino-4-deoxychorismate <=> 4-Aminobenzoate + Pyruvate (R05553, EC 4.1.3.38). Catalysed by 4-amino-4-deoxychorismate lyase: pabC (K0H81_11965).
  Biopterin => Tetrahydrobiopterin. Tetrahydrobiopterin + 2 NADP+ <=> Biopterin + 2 NADPH + 2 H+ (R01812, EC 1.5.1.33). Catalysed by pteridine reductase: K0H81_09550.
  Biopterin => 7,8-Dihydrobiopterin. 7,8-Dihydrobiopterin + NADP+ <=> Biopterin + NADPH + H+ (R12644, EC 1.5.1.33). Catalysed by pteridine reductase: K0H81_09550.
  THF-polyglutamate <=> THF-polyglutamate. ATP + THF-polyglutamate(n) + L-Glutamate <=> ADP + Orthophosphate + THF-polyglutamate(n+1) (R04241, EC 6.3.2.17). Catalysed by dihydrofolate synthase / folylpolyglutamate synthase: folC.

Modules complete in this genome
  Tetrahydrofolate biosynthesis, GTP => THF (M00126)
  Molybdenum cofactor biosynthesis, GTP => molybdenum cofactor (M00880)
